UDP-alpha-D-xylose biosynthesis in Pelecanus crispus

Class: Nucleotide-sugar biosynthesis. Proteins placed by automatic annotation (unreviewed entries).

Sub-pathway: UDP-alpha-D-xylose from UDP-alpha-D-glucuronate
Step 1 of 1: UDP-glucuronate decarboxylase (EC 4.1.1.35). Genes: N334_07601 (A0A091SIU5)
  UDP-alpha-D-glucuronate + H(+) = UDP-alpha-D-xylose + CO2 [RHEA:23916]
